Pathway: Fatty acid biosynthesis - Candidatus Chazhemtobacterium aquaticus
KEGG pathway caqa00061
Organism: Candidatus Chazhemtobacterium aquaticus (Prokaryotes > Bacteria > Bacteria incertae sedis > Chazhemtobacterium)
Derived from the reference map by orthology, which does not show that the pathway is active here.
Only part of this genome's gene assignments is listed here.
Class: Metabolism > Lipid metabolism

[Reactions]
  Acetoacetyl-[acp] <=> (3R)-3-Hydroxybutanoyl-[acyl-carrier protein]. (3R)-3-Hydroxybutanoyl-[acyl-carrier protein] + NADP+ <=> Acetoacetyl-[acp] + NADPH + H+ (R04533, EC 1.1.1.100). Catalysed by 3-oxoacyl-[acyl-carrier protein] reductase: MICH65_0607.
  3-Oxohexanoyl-[acp] <=> (3R)-3-Hydroxyhexanoyl-[acyl-carrier protein]. (3R)-3-Hydroxyhexanoyl-[acyl-carrier protein] + NADP+ <=> 3-Oxohexanoyl-[acp] + NADPH + H+ (R04953, EC 1.1.1.100). Catalysed by 3-oxoacyl-[acyl-carrier protein] reductase: MICH65_0607.
  3-Oxooctanoyl-[acp] <=> (3R)-3-Hydroxyoctanoyl-[acyl-carrier protein]. (3R)-3-Hydroxyoctanoyl-[acyl-carrier protein] + NADP+ <=> 3-Oxooctanoyl-[acp] + NADPH + H+ (R04536, EC 1.1.1.100). Catalysed by 3-oxoacyl-[acyl-carrier protein] reductase: MICH65_0607.
  3-Oxodecanoyl-[acp] <=> (3R)-3-Hydroxydecanoyl-[acyl-carrier protein]. (3R)-3-Hydroxydecanoyl-[acyl-carrier protein] + NADP+ <=> 3-Oxodecanoyl-[acp] + NADPH (R04534, EC 1.1.1.100). Catalysed by 3-oxoacyl-[acyl-carrier protein] reductase: MICH65_0607.
  3-Oxododecanoyl-[acp] <=> (3R)-3-Hydroxydodecanoyl-[acyl-carrier protein]. (3R)-3-Hydroxydodecanoyl-[acyl-carrier protein] + NADP+ <=> 3-Oxododecanoyl-[acp] + NADPH + H+ (R04964, EC 1.1.1.100). Catalysed by 3-oxoacyl-[acyl-carrier protein] reductase: MICH65_0607.
  3-Oxotetradecanoyl-[acp] <=> (3R)-3-Hydroxytetradecanoyl-[acyl-carrier protein]. (3R)-3-Hydroxytetradecanoyl-[acyl-carrier protein] + NADP+ <=> 3-Oxotetradecanoyl-[acp] + NADPH + H+ (R04566, EC 1.1.1.100). Catalysed by 3-oxoacyl-[acyl-carrier protein] reductase: MICH65_0607.
  3-Oxohexadecanoyl-[acp] <=> (3R)-3-Hydroxypalmitoyl-[acyl-carrier protein]. (3R)-3-Hydroxypalmitoyl-[acyl-carrier protein] + NADP+ <=> 3-Oxohexadecanoyl-[acp] + NADPH + H+ (R04543, EC 1.1.1.100). Catalysed by 3-oxoacyl-[acyl-carrier protein] reductase: MICH65_0607.
  3-Oxoacyl-[acyl-carrier protein] <=> (3R)-3-Hydroxyacyl-[acyl-carrier protein]. (3R)-3-Hydroxyacyl-[acyl-carrier protein] + NADP+ <=> 3-Oxoacyl-[acyl-carrier protein] + NADPH + H+ (R02767, EC 1.1.1.100). Catalysed by 3-oxoacyl-[acyl-carrier protein] reductase: MICH65_0607.
  3-Oxostearoyl-[acp] <=> (3R)-3-Hydroxyoctadecanoyl-[acyl-carrier protein]. 3-Oxostearoyl-[acp] + NADPH + H+ <=> (3R)-3-Hydroxyoctadecanoyl-[acyl-carrier protein] + NADP+ (R07763, EC 1.1.1.100). Catalysed by 3-oxoacyl-[acyl-carrier protein] reductase: MICH65_0607.
